Exopolysaccharide biosynthesis - Capsella rubella (pink shepherd's-purse)
KEGG pathway crb00543
Organism: Capsella rubella (pink shepherd's-purse) (Eukaryotes > Plants > Eudicots > Mustard family)
Projected from a reference pathway through KEGG orthologs, so not all of it need apply to this organism.
Class: Metabolism > Glycan biosynthesis and metabolism

[Genes]
* 17874830: serine acetyltransferase 5 [K00640; EC 2.3.1.30]
* 17880961: serine acetyltransferase 4 [K00640; EC 2.3.1.30]
* 17892144: serine acetyltransferase 2 [K00640; EC 2.3.1.30]
* 17893655: serine acetyltransferase 3, mitochondrial [K00640; EC 2.3.1.30]
* 17897553: serine acetyltransferase 1, chloroplastic [K00640; EC 2.3.1.30]
* 17900933: serine acetyltransferase 1, chloroplastic [K00640; EC 2.3.1.30]
